PTGDR
Organism: Homo sapiens
Evidence: text mining, prediction, high-throughput screens or automatic expansion of pathway diagrams; not curated as such by hand
Identifier: Q13258
Protein name: Prostaglandin D2 receptor

Text-mined or predicted regulation:
- PEG3 (Paternally-expressed gene 3 protein) induces transcription of PTGDR [ExTRI; PMID 10751419, 1961711]
- TP53 (Cellular tumor antigen p53) induces transcription of PTGDR [ExTRI; PMID 18769160, 9556576]
- ATF7 (Cyclic AMP-dependent transcription factor ATF-7) induces transcription of PTGDR [ExTRI; PMID 9556576]
- HR (Lysine-specific demethylase hairless) induces transcription of PTGDR [ExTRI; PMID 14653814]
- NFKB1 complex induces transcription of PTGDR [ExTRI; PMID 18769160]
- NFKB1+NFKB2 complex induces transcription of PTGDR [ExTRI; PMID 18769160]
- NFKB1+REL complex induces transcription of PTGDR [ExTRI; PMID 18769160]
- NFKB1+RELA complex induces transcription of PTGDR [ExTRI; PMID 18769160]
- NFKB1+RELB complex induces transcription of PTGDR [ExTRI; PMID 18769160]
- NFKB2 complex induces transcription of PTGDR [ExTRI; PMID 18769160]
- NFKB2+REL complex induces transcription of PTGDR [ExTRI; PMID 18769160]
- NFKB2+RELA complex induces transcription of PTGDR [ExTRI; PMID 18769160]
- NFKB2+RELB complex induces transcription of PTGDR [ExTRI; PMID 18769160]
- REL complex induces transcription of PTGDR [ExTRI; PMID 18769160]
- RELA complex induces transcription of PTGDR [ExTRI; PMID 18769160]
- RELA+RELB complex induces transcription of PTGDR [ExTRI; PMID 18769160]
- RELB complex induces transcription of PTGDR [ExTRI; PMID 18769160]
- REL+RELA complex induces transcription of PTGDR [ExTRI; PMID 18769160]
- REL+RELB complex induces transcription of PTGDR [ExTRI; PMID 18769160]
- TBX1 (T-box transcription factor TBX1) induces transcription of PTGDR [ExTRI; PMID 16897482]
- Transcription factors without a cited paper, each regulates transcription of PTGDR: CTCF, E2F1, EGR1, ETS1, FOXA1, GATA2, GATA3, SPI1, STAT1, TAL1 [PAZAR, DoRothEA confidence D]